Organism: Asanoa ishikariensis. Proteins placed by automatic annotation (unreviewed entries).

Other members. Genes: SAMN05421684_2131 (A0A1H3NK86)

Pathway: hopanoid biosynthesis (secondary metabolite biosynthesis) in Asanoa ishikariensis.
